# Pseudomonas beijingensis FP830

Carbohydrate-active enzymes of this genome, by CAZy family (locus or protein name [GenBank protein]).
Taxonomy ID: 2954101
Lineage: cellular organisms; Bacteria; Pseudomonadati; Pseudomonadota; Gammaproteobacteria; Pseudomonadales; Pseudomonadaceae; Pseudomonas
Glycoside Hydrolases (GH) in 28 proteins; GlycosylTransferases (GT) in 39 proteins; Polysaccharide Lyases (PL) in 4 proteins; Carbohydrate Esterases (CE) in 4 proteins; Auxiliary Activitys (AA) in 1 proteins; Carbohydrate-Binding Modules (CBM) in 9 proteins

GH3 (2): PSH84_14005 (NagZ) [WLI48070.1]; PSH84_11440 (BglX) [WLI47426.1]
GH13 (4): PSH84_09760 (TreC) [WLI47120.1]; PSH84_15045 [WLI42969.1]; PSH84_18470 [WLI43564.1]; PSH84_15050 (TreS) [WLI42970.1]
GH15 (1): PSH84_23860 [WLI44528.1]
GH23 (4): PSH84_27160 [WLI45111.1]; PSH84_02050 (MltF) [WLI45752.1]; PSH84_13940 [WLI47866.1]; PSH84_13130 [WLI47718.1]
GH23+CBM50+CBM50 (1): PSH84_20605 [WLI43951.1]
GH31 (1): PSH84_25380 [WLI44796.1]
GH32 (1): PSH84_16960 [WLI43301.1]
GH37 (1): PSH84_20910 (TreA) [WLI44006.1]
GH68 (1): PSH84_25045 [WLI44732.1]
GH77 (1): PSH84_18475 (MalQ) [WLI43565.1]
GH102 (1): PSH84_26575 [WLI45007.1]
GH103 (2): PSH84_24820 [WLI44695.1]; PSH84_24860 (MltB) [WLI44701.1]
GH186 (2): PSH84_06610 [WLI46558.1]; PSH84_09915 [WLI47150.1]
GHnc (2): PSH84_04670 (MltG) [WLI46216.1]; PSH84_24855 [WLI44700.1]
GT2 (9): PSH84_06615 (MdoH) [WLI46559.1]; PSH84_13020 [WLI47698.1]; PSH84_06985 [WLI46630.1]; PSH84_05375 (PgaC) [WLI46339.1]; PSH84_07220 [WLI46674.1]; PSH84_02205 [WLI45779.1]; PSH84_01845 (Alg8) [WLI48002.1]; PSH84_15110 [WLI42978.1]; PSH84_18690 [WLI43604.1]
GT2+GT2+GTnc (1): PSH84_12430 [WLI47594.1]
GT2+GT4 (1): PSH84_12365 [WLI47583.1]
GT4 (6): PSH84_07195 [WLI46670.1]; PSH84_07165 [WLI46664.1]; PSH84_07215 [WLI46673.1]; PSH84_01245 [WLI45612.1]; PSH84_02435 [WLI45822.1]; PSH84_15120 [WLI42980.1]
GT5 (1): PSH84_18485 (GlgA) [WLI43567.1]
GT9 (2): PSH84_07155 (WaaF) [WLI46662.1]; PSH84_07160 (WaaC) [WLI46663.1]
GT19 (1): PSH84_10295 (LpxB) [WLI47220.1]
GT28 (1): PSH84_01690 (MurG) [WLI45687.1]
GT30 (1): PSH84_07285 (WaaA) [WLI46687.1]
GT35 (1): PSH84_06490 [WLI46537.1]
GT44 (1): PSH84_07860 [WLI46783.1]
GT51 (3): PSH84_26855 (MtgA) [WLI45055.1]; PSH84_06770 [WLI46588.1]; PSH84_23980 (MrcB) [WLI44545.1]
GT104 (1): PSH84_13225 (EarP) [WLI47736.1]
GT119 (2): PSH84_01685 (FtsW) [WLI47998.1]; PSH84_24865 (RodA) [WLI48134.1]
GT121 (2): PSH84_07225 [WLI46675.1]; PSH84_15115 [WLI42979.1]
GTnc (4): PSH84_13000 [WLI47694.1]; PSH84_12435 [WLI47595.1]; PSH84_18105 [WLI43505.1]; PSH84_19795 [WLI43806.1]
PL5 (1): PSH84_01815 [WLI45708.1]
PL7 (3): PSH84_26495 [WLI44992.1]; PSH84_26490 [WLI44991.1]; PSH84_22490 (fragment) [WLI44296.1]
CE4 (1): PSH84_03965 (PuuE) [WLI46095.1]
CE4+GH153 (1): PSH84_05370 (PgaB) [WLI46338.1]
CE9 (1): PSH84_02080 (NagA) [WLI45757.1]
CE11 (1): PSH84_01720 (LpxC) [WLI45692.1]
AA10+CBM73 (1): PSH84_06830 (GbpA) [WLI46600.1]
CBM48+GH13 (3): PSH84_15055 (GlgB) [WLI42971.1]; PSH84_18460 (GlgX) [WLI43562.1]; PSH84_18480 (TreZ) [WLI43566.1]
CBM50 (4): PSH84_00360 [WLI45458.1]; PSH84_10380 [WLI47236.1]; PSH84_07430 [WLI46711.1]; PSH84_06095 (LysM) [WLI46466.1]